Fatty Acid Degradation in Xanthomonas phaseoli pv. manihotis str. CIO151
Subsystem of Xam_BiGG_minimal_media (davidoctaviobotero/Xpm_metabolic_model), a genome-scale metabolic model of Xanthomonas phaseoli pv. manihotis str. CIO151. It holds 5 reactions and 4 genes.
The model file names no subsystems; reactions are grouped by the subsystem or pathway that their identifiers have in BiGG, VMH, KEGG or MetaCyc, so a group may be only a fragment of its pathway.

1. Acyl-CoA dehydrogenase (butanoyl-CoA), EC 1.3.1.44, 1.3.1.9, 1.3.99.2
   Crotonoyl-CoA + NADH + H+ => Butanoyl-CoA + NAD+  (cytosol)
   Genes: 1185660.4.peg.2776 or 1185660.4.peg.1419

2. Acyl-CoA dehydrogenase (hexanoyl-CoA), EC 1.3.1.44
   H+ + NADH + Trans-Hex-2-enoyl-CoA => NAD+ + Hexanoyl-CoA (n-C6:0CoA)  (cytosol)
   Genes: 1185660.4.peg.2776

3. Acyl-CoA dehydrogenase (octanoyl-CoA), EC 1.3.99.3
   Trans-Oct-2-enoyl-CoA + NADH + H+ => Octanoyl-CoA (n-C8:0CoA) + NAD+  (cytosol)
   Genes: 1185660.4.peg.2776

4. Acyl-CoA dehydrogenase (tetradecanoyl-CoA), EC 1.3.99.3
   H+ + NADH + Trans-Tetradec-2-enoyl-CoA => NAD+ + Tetradecanoyl-CoA (n-C14:0CoA)  (cytosol)
   Genes: 1185660.4.peg.2776

5. Fatty acid  CoA ligase  tetradecanoate
   ATP C10H12N5O13P3 + CoA + Tetradecanoate (n-C14:0) => Diphosphate + AMP C10H12N5O7P + Tetradecanoyl-CoA (n-C14:0CoA)  (cytosol)
   Genes: 1185660.4.peg.1922 or 1185660.4.peg.3392